UDP-alpha-D-xylose biosynthesis in Oryza sativa

Class: Nucleotide-sugar biosynthesis. Proteins placed by automatic annotation (unreviewed entries).

Sub-pathway: UDP-alpha-D-xylose from UDP-alpha-D-glucuronate
Step 1 of 1: UDP-glucuronate decarboxylase (EC 4.1.1.35). Genes: LOC_Os03g16980.1 (A0A0B4U157)
  UDP-alpha-D-glucuronate + H(+) = UDP-alpha-D-xylose + CO2 [RHEA:23916]

Not placed at a step:
Other members. Genes: Q8W2F7
